Organism: Zooshikella ganghwensis. Proteins placed by automatic annotation (unreviewed entries).

Sub-pathway: KDO(2)-lipid A from CMP-3-deoxy-D-manno-octulosonate and lipid IV(A)
Step 3 of 4: Kdo2-lipid IVA acyltransferase (EC 2.3.1.241). Genes: lpxL (B9G39_06490, A0A4P9VIV0)
  an alpha-Kdo-(2->4)-alpha-Kdo-(2->6)-lipid IVA + a fatty acyl-[ACP] = an alpha-Kdo-(2->4)-alpha-Kdo-(2->6)-(acyl)-lipid IVA + holo-[ACP] [RHEA:69396]

Not placed at a step:
Other members. Genes: acpP (B9G39_13240, A0A4P9VXT5)

Pathway: KDO(2)-lipid A biosynthesis (glycolipid biosynthesis) in Zooshikella ganghwensis.
